Gut microbiome atlas model msp_0425: Tyrosine metabolism
Organism: unclassified Clostridiales 6 (metagenomic species pangenome msp_0425)
10 reactions.
The model file names no subsystems; reactions are grouped by the subsystem or pathway that their identifiers have in BiGG, VMH, KEGG or MetaCyc, so a group may be only a fragment of its pathway.

reaction | equation | compartment | EC | gene rule | PMID
rxn00801: 3-Fumarylpyruvate acylhydrolase | H2O + 3-Fumarylpyruvate => Pyruvate + H+ + Fumarate | cytosol | 3.7.1.5 | - | -
rxn01715: Tyramine:oxygen oxidoreductase(deaminating)(flavin-containing) | H2O + O2 + Tyramine => NH3 + H2O2 + 4-Hydroxyphenylacetaldehyde | cytosol | 1.4.3.4, 1.4.3.6, 1.4.99.4, 1.4.3.21 | - | -
rxn01836: 4-[(1R)-2-Amino-1-hydroxyethyl]-1,2-benzenediol:oxygen | H2O + O2 + Arterenol => NH3 + H2O2 + 3,4-Dihydroxymandelaldehyde | cytosol | 1.4.3.4 | - | -
rxn03333: 3,4-Dihydroxyphenylethyleneglycol:NAD+ oxidoreductase | NADH + H+ + 3,4-Dihydroxymandelaldehyde => NAD + 3,4-Dihydroxyphenylethyleneglycol | cytosol | 1.1.1.1 | - | -
rxn01946: 4-Hydroxyphenylacetate:CoA ligase (AMP-forming) | ATP + CoA + H+ + 4-Hydroxyphenylacetate => PPi + AMP + 4-Hydroxyphenylacetyl-CoA | cytosol | 6.2.1.30, 6.2.1.- | - | -
rxn02087: 4-[(1R)-1-Hydroxy-2-(methylamino)ethyl]-1,2-benzenediol:oxygen | H2O + O2 + L-Adrenaline => H2O2 + Methanamine + 3,4-Dihydroxymandelaldehyde | cytosol | 1.4.3.4 | - | -
rxn02993: 4-(2-Aminoethyl)-1,2-benzenediol:oxygen | H2O + O2 + Dopamine => NH3 + H2O2 + Protocatechuatealdehyde | cytosol | 1.4.3.4, 1.4.3.6, 1.4.99.4, 1.4.3.21 | - | -
rxn03342: 3-Methoxytyramine:oxygen oxidoreductase (deaminating) | H2O + O2 + 3-Methoxytyramine => NH3 + H2O2 + 3-Methoxy-4-hydroxyphenylacetaldehyde | cytosol | 1.4.3.4 | - | -
rxn03345: L-Normetanephrine:oxygen oxidoreductase (deaminating) | H2O + O2 + L-Normetanephrine => NH3 + H2O2 + 3-Methoxy-4-hydroxyphenylglycolaldehyde | cytosol | 1.4.3.4 | - | -
rxn03346: L-Metanephrine:oxygen oxidoreductase (deaminating) | H2O + O2 + L-Metanephrine => H2O2 + Methanamine + 3-Methoxy-4-hydroxyphenylglycolaldehyde | cytosol | 1.4.3.4 | - | -